Pathway: Aminoacyl-tRNA biosynthesis - Deinococcus rubellus
KEGG pathway drb00970
Organism: Deinococcus rubellus (Prokaryotes > Bacteria > Deinococcota > Deinococcus)
Projected from a reference pathway through KEGG orthologs, so not all of it need apply to this organism.
Class: Genetic Information Processing > Translation

Reactions:
  L-Asparaginyl-tRNA(Asn) => L-Aspartyl-tRNA(Asn). L-Asparaginyl-tRNA(Asn) + L-Glutamate + Orthophosphate + ADP <=> L-Aspartyl-tRNA(Asn) + L-Glutamine + ATP + H2O (R04212, EC 6.3.5.6). Catalysed by aspartyl-tRNA(Asn)/glutamyl-tRNA(Gln) amidotransferase subunit A: gatA (N0D28_12280); aspartyl-tRNA(Asn)/glutamyl-tRNA(Gln) amidotransferase subunit B: gatB (N0D28_07110); aspartyl-tRNA(Asn)/glutamyl-tRNA(Gln) amidotransferase subunit C: gatC (N0D28_13550).
  Glutaminyl-tRNA => L-Glutamyl-tRNA(Gln). Glutaminyl-tRNA + L-Glutamate + Orthophosphate + ADP <=> L-Glutamyl-tRNA(Gln) + L-Glutamine + ATP + H2O (R03905, EC 6.3.5.7). Catalysed by aspartyl-tRNA(Asn)/glutamyl-tRNA(Gln) amidotransferase subunit A: gatA; aspartyl-tRNA(Asn)/glutamyl-tRNA(Gln) amidotransferase subunit B: gatB; aspartyl-tRNA(Asn)/glutamyl-tRNA(Gln) amidotransferase subunit C: gatC.
  L-Glutamate => L-Glutamyl-tRNA(Glu). tRNA(Glu) + L-Glutamate + ATP <=> L-Glutamyl-tRNA(Glu) + Diphosphate + AMP (R05578, EC 6.1.1.17). Catalysed by glutamyl-tRNA synthetase: gltX (N0D28_07700), gluQRS (N0D28_09965).

Other genes on the map:
  N0D28_01080: tRNA-Ala [K14218]
  N0D28_08105: tRNA-Ala [K14218]
  N0D28_12335: tRNA-Ala [K14218]
  N0D28_00980: tRNA-Arg [K14219]
  N0D28_04080: tRNA-Arg [K14219]
  N0D28_05110: tRNA-Arg [K14219]
  N0D28_08645: tRNA-Arg [K14219]
  N0D28_03970: tRNA-Asn [K14220]
  N0D28_10385: tRNA-Asp [K14221]
  N0D28_14125: tRNA-Asp [K14221]
  N0D28_03360: tRNA-Cys [K14222]
  N0D28_01365: tRNA-Gln [K14223]
  N0D28_11550: tRNA-Gln [K14223]
  N0D28_10285: tRNA-Glu [K14224]
  N0D28_11420: tRNA-Glu [K14224]
  N0D28_01695: tRNA-Gly [K14225]
  N0D28_04070: tRNA-Gly [K14225]
  N0D28_04655: tRNA-Gly [K14225]
  N0D28_07285: tRNA-Gly [K14225]
  N0D28_12755: tRNA-Gly [K14225]
  N0D28_12900: tRNA-His [K14226]
  N0D28_00120: tRNA-Ile [K14227]
  N0D28_01315: tRNA-Leu [K14228]
  N0D28_02205: tRNA-Leu [K14228]
  N0D28_02575: tRNA-Leu [K14228]
  N0D28_08715: tRNA-Leu [K14228]
  N0D28_12905: tRNA-Leu [K14228]
  N0D28_06460: tRNA-Lys [K14229]
  N0D28_12870: tRNA-Lys [K14229]
  N0D28_02955: tRNA-Met [K14230]
  N0D28_05820: tRNA-Ile [K14230]
  N0D28_13485: tRNA-Met [K14230]
  N0D28_14130: tRNA-Phe [K14231]
  N0D28_04065: tRNA-Pro [K14232]
  N0D28_04445: tRNA-Pro [K14232]
  N0D28_15045: tRNA-Pro [K14232]
  N0D28_00970: tRNA-Ser [K14233]
  N0D28_00975: tRNA-Ser [K14233]
  N0D28_05230: tRNA-Ser [K14233]
  N0D28_10260: tRNA-Ser [K14233]
  N0D28_04650: tRNA-Thr [K14234]
  N0D28_04665: tRNA-Thr [K14234]
  N0D28_12615: tRNA-Thr [K14234]
  N0D28_02050: tRNA-Trp [K14235]
  N0D28_04660: tRNA-Tyr [K14236]
  N0D28_03365: tRNA-Val [K14237]
  N0D28_05815: tRNA-Val [K14237]
  N0D28_11205: tRNA-Val [K14237]
